N-glycan degradation in Lophiotrema nucula

Class: Glycan metabolism. Proteins placed by automatic annotation (unreviewed entries).

Other members. Genes: BDV96DRAFT_609944 (A0A6A5ZN95)
